EMBL GEMs Trichococcus pasteurii DSM 2381: Carbohydrates and related molecules
Organism: Trichococcus pasteurii DSM 2381
12 reactions and 11 genes.
The model file names no subsystems; reactions are grouped by the subsystem or pathway that their identifiers have in BiGG, VMH, KEGG or MetaCyc, so a group may be only a fragment of its pathway.

reaction | equation | compartment | EC | gene rule | PMID
ALDD31_1: Aldehyde dehydrogenase  aminoacetaldehyde  NAD | H2O + NAD+ + Aminoacetaldehyde -> Glycine + H+ + NADH | cytosol | - | - | -
ARABRr: Arabinose reductase | L-Arabinose + H+ + NADPH <-> NADP+ + L Arabinitol | cytosol | 1.1.1.2, 1.1.1.21 | WP_086941976.1 or WP_086942772.1 | -
BG_CELLB: Beta glucosidase  cellobiose | H2O + Cellobiose -> 2 D-Glucose | extracellular space | 3.2.1.21, 3.2.1.74 | WP_086942301.1 | -
BG_MADG: Beta glucosidase  methyl alpha D glucoside | H2O + Alpha Methyl D glucoside -> D-Glucose + Methanol | extracellular space | 3.2.1.21 | WP_086942301.1 | -
BG_MBDG: Beta glucosidase | H2O + Beta Methylglucoside -> D-Glucose + Methanol | extracellular space | 3.2.1.21 | WP_086942301.1 | -
GLXCBL: Glyoxalate carboligase | 2 Glyoxylate + H+ -> CO2 + 2 Hydroxy 3 oxopropanoate | cytosol | 4.1.1.47 | - | -
HOXPRx: 2 hydroxy 3 oxopropionate reductase  NAD | (R)-Glycerate + NAD+ <-> H+ + NADH + 2 Hydroxy 3 oxopropanoate | cytosol | 1.1.1, 1.1.1.60 | WP_086943394.1 | -
GNKr: Gluconokinase | ATP + D Gluconate -> 6-Phospho-D-gluconate + ADP + H+ | cytosol | 2.7.1.12 | WP_086943988.1 | -
LAAF: Alpha N arabinofuranosidase | 3 H2O + Alpha L Arabinan -> 3 L-Arabinose | extracellular space | - | WP_086943856.1 or WP_086943951.1 | -
MLTG6: Maltodextrin glucosidase  dextrin | 2 H2O + Dextrin -> 2 D-Glucose | cytosol | - | WP_086943532.1 | -
PGMT_B: B phosphoglucomutase | Beta D glucose 6 phosphate <-> Beta D Glucose 1 phosphate | cytosol | 5.4.2.6 | WP_086943267.1 | -
S6PG: Salicin 6 phosphate glucohydrolase | H2O + Salicin 6-phosphate -> D-Glucose 6-phosphate + 2 Hydroxymethyl phenol | cytosol | 3.2.1.86 | WP_086942670.1 or WP_086943749.1 | -